Organism: Streptomyces argyrophylli. Proteins placed by automatic annotation (unreviewed entries).

Sub-pathway: L-valine from pyruvate
Step 1 of 4: acetolactate synthase (EC 2.2.1.6). Genes: ilvN (HKX69_10115, A0A6M4PFU5), HKX69_10120 (A0A6M4PG59)
  2 pyruvate + H(+) = (2S)-2-acetolactate + CO2 [RHEA:25249]
Step 2 of 4: ketol-acid reductoisomerase (NADP(+)) (EC 1.1.1.86); ketol-acid reductoisomerase [NAD(P)(+)] (EC 1.1.1.383). Genes: ilvC (HKX69_10110, A0A6M4PLN3)
  (2R)-2,3-dihydroxy-3-methylbutanoate + NADP(+) = (2S)-2-acetolactate + NADPH + H(+) [RHEA:22068]
  (2R,3R)-2,3-dihydroxy-3-methylpentanoate + NADP(+) = (S)-2-ethyl-2-hydroxy-3-oxobutanoate + NADPH + H(+) [RHEA:13493]
Step 3 of 4: dihydroxy-acid dehydratase (EC 4.2.1.9). Genes: ilvD (HKX69_15110, A0A6M4PHY7)
  (2R)-2,3-dihydroxy-3-methylbutanoate = 3-methyl-2-oxobutanoate + H2O [RHEA:24809]
  (2R,3R)-2,3-dihydroxy-3-methylpentanoate = (S)-3-methyl-2-oxopentanoate + H2O [RHEA:27694]
Step 4 of 4: branched-chain-amino-acid transaminase (EC 2.6.1.42). Genes: HKX69_10060 (A0A6M4PG09)
  L-valine + 2-oxoglutarate = 3-methyl-2-oxobutanoate + L-glutamate [RHEA:24813]
  L-leucine + 2-oxoglutarate = 4-methyl-2-oxopentanoate + L-glutamate [RHEA:18321]
  L-isoleucine + 2-oxoglutarate = (S)-3-methyl-2-oxopentanoate + L-glutamate [RHEA:24801]

Pathway: L-valine biosynthesis (amino-acid biosynthesis) in Streptomyces argyrophylli.
